Betaine biosynthesis via choline pathway in Allobacillus salarius

Class: Amine and polyamine biosynthesis. Proteins placed by automatic annotation (unreviewed entries).

Sub-pathway: betaine from betaine aldehyde
Step 1 of 1: betaine-aldehyde dehydrogenase (EC 1.2.1.8); choline dehydrogenase (EC 1.1.99.1). Genes: betA (FPQ13_05975, A0A556PN79)
  betaine aldehyde + NAD(+) + H2O = glycine betaine + NADH + 2 H(+) [RHEA:15305]
  choline + A = betaine aldehyde + AH2 [RHEA:17433]
